Peptidoglycan recycling in Falsiroseomonas algicola

Class: Cell wall biogenesis. Proteins placed by automatic annotation (unreviewed entries).

Member: anhydro-N-acetylmuramic acid kinase (EC 2.7.1.170). Genes: anmK (G3576_21430, A0A6M1LQC1)
  1,6-anhydro-N-acetyl-beta-muramate + ATP + H2O = N-acetyl-D-muramate 6-phosphate + ADP + H(+) [RHEA:24952]
